Lipoate biosynthesis in Antarctobacter heliothermus SMS3

Genome GCF_002237555.1 (Alphaproteobacteria); 2 of 3 orthologous groups present.

- LipA, Lipoate synthase (COG0320; EC 2.8.1.8): ANTHELSMS3_RS13690 (WP_094035356.1, 316 aa)
- LipB, Lipoate-protein ligase B (COG0321; EC 2.3.1.181): ANTHELSMS3_RS19515 (WP_094036318.1, 216 aa)
Not found in this genome: LplA (COG0095)
